MCOLN2: predicted functional interactions
Reactome functional interaction network. Organism: Homo sapiens.

MCOLN2 has a predicted functional interaction (classifier score) with MCOLN3 (0.96), SLC13A4 (0.89), TPCN1 (0.88).